Glycerol degradation via glycerol kinase pathway in Leptonychotes weddellii

Class: Polyol metabolism. Proteins placed by automatic annotation (unreviewed entries).

Other members. Genes: GK (A0A2U3XSS2), LOC102734902 (A0A2U3YHR6), GK5 (A0A7F8QM93)
